Protein biosynthesis > ribosome biogenesis > small ribosomal subunit (SSU) > SSU processome > pre-40S ribosomal subunit nuclear assembly > UtpA module > assembly factor (UTP4/PCN)
Musa acuminata, MapMan bin assignment (PLAZA 5.0)

Identifier: 17.1.3.2.1.2.1
Parent bin: Protein biosynthesis > ribosome biogenesis > small ribosomal subunit (SSU) > SSU processome > pre-40S ribosomal subunit nuclear assembly > UtpA module

Genes assigned to this bin (1):
- Ma00_g00980
